Organism: Streptomyces turgidiscabies Car8. Proteins placed by automatic annotation (unreviewed entries).

Sub-pathway: ppGpp from GTP
Step 1 of 2: GTP diphosphokinase (EC 2.7.6.5). Genes: relA (STRTUCAR8_02218, L7FFQ9)
  GTP + ATP = guanosine 3'-diphosphate 5'-triphosphate + AMP [RHEA:22088]

Pathway: ppGpp biosynthesis (purine metabolism) in Streptomyces turgidiscabies Car8.
